# SLC17A2
Organism: Homo sapiens
Evidence: text mining, prediction, high-throughput screens or automatic expansion of pathway diagrams; not curated as such by hand
Identifier: O00624
Protein name: Sodium-dependent phosphate transport protein 3

Text-mined or predicted regulation:
1. Transcription factors without a cited paper, each regulates transcription of SLC17A2: CEBPA, CTCF, FOS, HNF4A [PAZAR, DoRothEA confidence D]; CEBPG, HHEX, MYBL2, ZNF766 [ReMap, DoRothEA confidence D]; FOXA1, FOXA2, TCF4 [ENCODE-proximal]

Intercellular roles and location: plasma membrane, receptor, transmembrane